Organism: Beta vulgaris
Source: MapMan bin assignment (PLAZA 5.0)

Enzyme MurE (1):
EL10Ac6g14928

MapMan bin: Cell cycle organisation > organelle division > plastid division > peptidoglycan system > UDP-N-acetylmuramic acid pentapeptide formation
Identifier: 13.6.1.8.2
Parent bin: Cell cycle organisation > organelle division > plastid division > peptidoglycan system
Child terms with annotated genes: Cell cycle organisation > organelle division > plastid division > peptidoglycan system > UDP-N-acetylmuramic acid pentapeptide formation > enzyme MurE (1)
